Organism: Parahaemophilus pittmaniae. Proteins placed by automatic annotation (unreviewed entries).

Member: N-acetylmuramic acid 6-phosphate etherase (EC 4.2.1.126). Genes: murQ (NCTC13335_00166, A0A377IVP7)
  N-acetyl-D-muramate 6-phosphate + H2O = N-acetyl-D-glucosamine 6-phosphate + (R)-lactate [RHEA:26410]

Pathway: N-acetylmuramate degradation (amino-sugar metabolism) in Parahaemophilus pittmaniae.
